Fatty acid biosynthesis in Domibacillus aminovorans

Class: Lipid metabolism. Proteins placed by automatic annotation (unreviewed entries).

Member: beta-ketoacyl-[acyl-carrier-protein] synthase III (EC 2.3.1.180); branched-chain beta-ketoacyl-[acyl-carrier-protein] synthase (EC 2.3.1.300). Genes: fabH (AWH49_00200, A0A177LBV5)
  malonyl-[ACP] + acetyl-CoA + H(+) = 3-oxobutanoyl-[ACP] + CO2 + CoA [RHEA:12080]
  2-methylpropanoyl-CoA + malonyl-[ACP] + H(+) = 4-methyl-3-oxopentanoyl-[ACP] + CO2 + CoA [RHEA:42268]
  butanoyl-CoA + malonyl-[ACP] + H(+) = 3-oxohexanoyl-[ACP] + CO2 + CoA [RHEA:42248]
  3-methylbutanoyl-CoA + malonyl-[ACP] + H(+) = 5-methyl-3-oxohexanoyl-[ACP] + CO2 + CoA [RHEA:42272]
  hexanoyl-CoA + malonyl-[ACP] + H(+) = 3-oxooctanoyl-[ACP] + CO2 + CoA [RHEA:42256]
  propanoyl-CoA + malonyl-[ACP] + H(+) = 3-oxopentanoyl-[ACP] + CO2 + CoA [RHEA:42244]
  (2S)-2-methylbutanoyl-CoA + malonyl-[ACP] + H(+) = (4S)-4-methyl-3-oxohexanoyl-[ACP] + CO2 + CoA [RHEA:42276]
  pentanoyl-CoA + malonyl-[ACP] + H(+) = 3-oxoheptanoyl-[ACP] + CO2 + CoA [RHEA:42252]
  heptanoyl-CoA + malonyl-[ACP] + H(+) = 3-oxononanoyl-[ACP] + CO2 + CoA [RHEA:42260]
Member: 3-oxoacyl-[acyl-carrier-protein] reductase (EC 1.1.1.100). Genes: AWH49_01215 (A0A177LA06)
  a (3R)-hydroxyacyl-[ACP] + NADP(+) = a 3-oxoacyl-[ACP] + NADPH + H(+) [RHEA:17397]
Member: beta-ketoacyl-[acyl-carrier-protein] synthase I (EC 2.3.1.41); beta-ketoacyl-[acyl-carrier-protein] synthase II (EC 2.3.1.179). Genes: AWH49_00195 (A0A177L270), AWH49_14435 (A0A177L5J1), AWH49_13405 (A0A177L849)
  a fatty acyl-[ACP] + malonyl-[ACP] + H(+) = a 3-oxoacyl-[ACP] + holo-[ACP] + CO2 [RHEA:22836]
  (9Z)-hexadecenoyl-[ACP] + malonyl-[ACP] + H(+) = 3-oxo-(11Z)-octadecenoyl-[ACP] + holo-[ACP] + CO2 [RHEA:55040]
Other members. Genes: acpP (AWH49_01210, A0A177KJZ1), AWH49_05455 (A0A177KXL5), AWH49_02985 (A0A177L607)
